Organism: Lonicera japonica
Source: MapMan bin assignment (PLAZA 5.0)

Genes assigned to this bin (3):
- Lj1A78G31
- Lj1C71G15
- Lj1C79G2

MapMan bin: Lipid metabolism > phytosterol biosynthesis > phytosterol esterification > phospholipid:sterol acyltransferase
Identifier: 5.5.4.1
Parent bin: Lipid metabolism > phytosterol biosynthesis > phytosterol esterification
